A KEGG organism pathway
Organism: Paenisporosarcina antarctica (Prokaryotes > Bacteria > Bacilli > Paenisporosarcina)
Projected from a reference pathway through KEGG orthologs, so not all of it need apply to this organism.

## Reactions
UDP-N-acetyl-alpha-D-glucosamine => UDP-N-acetyl-3-(1-carboxyvinyl)-D-glucosamine. Phosphoenolpyruvate + UDP-N-acetyl-alpha-D-glucosamine <=> UDP-N-acetyl-3-(1-carboxyvinyl)-D-glucosamine + Orthophosphate (R00660, EC 2.5.1.7). Catalysed by UDP-N-acetylglucosamine 1-carboxyvinyltransferase: murA (E2636_13405), E2636_13555.
UDP-N-acetyl-3-(1-carboxyvinyl)-D-glucosamine => UDP-N-acetylmuramate. UDP-N-acetylmuramate + NAD+ <=> UDP-N-acetyl-3-(1-carboxyvinyl)-D-glucosamine + NADH + H+ (R03191, EC 1.3.1.98). Catalysed by UDP-N-acetylmuramate dehydrogenase: murB (E2636_01935).
UDP-N-acetylmuramate => UDP-N-acetylmuramoyl-L-alanine. ATP + UDP-N-acetylmuramate + L-Alanine <=> ADP + Orthophosphate + UDP-N-acetylmuramoyl-L-alanine (R03193, EC 6.3.2.8). Catalysed by UDP-N-acetylmuramate--alanine ligase: E2636_05665.
UDP-N-acetylmuramoyl-L-alanine => UDP-N-acetylmuramoyl-L-alanyl-D-glutamate. ATP + UDP-N-acetylmuramoyl-L-alanine + D-Glutamate <=> ADP + Orthophosphate + UDP-N-acetylmuramoyl-L-alanyl-D-glutamate (R02783, EC 6.3.2.9). Catalysed by UDP-N-acetylmuramoylalanine--D-glutamate ligase: E2636_10510.
UDP-N-acetylmuramoyl-L-alanyl-D-glutamate => UDP-N-acetylmuramoyl-L-alanyl-gamma-D-glutamyl-L-lysine. ATP + UDP-N-acetylmuramoyl-L-alanyl-D-glutamate + L-Lysine <=> ADP + Orthophosphate + UDP-N-acetylmuramoyl-L-alanyl-gamma-D-glutamyl-L-lysine (R02786, EC 6.3.2.7). Catalysed by UDP-N-acetylmuramoyl-L-alanyl-D-glutamate-L-lysine ligase: E2636_11030.
UDP-N-acetylmuramoyl-L-alanyl-gamma-D-glutamyl-L-lysine + D-Alanyl-D-alanine => UDPMurNAc(oyl-L-Ala-D-gamma-Glu-L-Lys-D-Ala-D-Ala). ATP + UDP-N-acetylmuramoyl-L-alanyl-gamma-D-glutamyl-L-lysine + D-Alanyl-D-alanine <=> ADP + Orthophosphate + UDPMurNAc(oyl-L-Ala-D-gamma-Glu-L-Lys-D-Ala-D-Ala) (R04573, EC 6.3.2.10). Catalysed by UDP-N-acetylmuramoyl-tripeptide--D-alanyl-D-alanine ligase: E2636_02145.
UDPMurNAc(oyl-L-Ala-D-gamma-Glu-L-Lys-D-Ala-D-Ala) + di-trans,poly-cis-Undecaprenyl phosphate => MurAc(oyl-L-Ala-D-gamma-Glu-L-Lys-D-Ala-D-Ala)-diphospho-undecaprenol. UDPMurNAc(oyl-L-Ala-D-gamma-Glu-L-Lys-D-Ala-D-Ala) + di-trans,poly-cis-Undecaprenyl phosphate <=> UMP + MurAc(oyl-L-Ala-D-gamma-Glu-L-Lys-D-Ala-D-Ala)-diphospho-undecaprenol (R05629, EC 2.7.8.13). Catalysed by phospho-N-acetylmuramoyl-pentapeptide-transferase: E2636_10515.
MurAc(oyl-L-Ala-D-gamma-Glu-L-Lys-D-Ala-D-Ala)-diphospho-undecaprenol => Undecaprenyl-diphospho-N-acetylmuramoyl-(N-acetylglucosamine)-L-alanyl-gamma-D-glutamyl-L-lysyl-D-alanyl-D-alanine. MurAc(oyl-L-Ala-D-gamma-Glu-L-Lys-D-Ala-D-Ala)-diphospho-undecaprenol + UDP-N-acetyl-alpha-D-glucosamine <=> Undecaprenyl-diphospho-N-acetylmuramoyl-(N-acetylglucosamine)-L-alanyl-gamma-D-glutamyl-L-lysyl-D-alanyl-D-alanine + UDP (R05662, EC 2.4.1.227). Catalysed by UDP-N-acetylglucosamine--N-acetylmuramyl-(pentapeptide) pyrophosphoryl-undecaprenol N-acetylglucosamine transferase: E2636_08510.
UDP-N-acetylmuramoyl-L-alanyl-D-glutamate => UDP-N-acetylmuramoyl-L-alanyl-gamma-D-glutamyl-meso-2,6-diaminopimelate. ATP + UDP-N-acetylmuramoyl-L-alanyl-D-glutamate + meso-2,6-Diaminoheptanedioate <=> ADP + Orthophosphate + UDP-N-acetylmuramoyl-L-alanyl-gamma-D-glutamyl-meso-2,6-diaminopimelate (R02788, EC 6.3.2.13). Catalysed by UDP-N-acetylmuramoyl-L-alanyl-D-glutamate--2,6-diaminopimelate ligase: E2636_10640, E2636_11790.
UDP-N-acetylmuramoyl-L-alanyl-gamma-D-glutamyl-meso-2,6-diaminopimelate + D-Alanyl-D-alanine => UDP-N-acetylmuramoyl-L-alanyl-D-glutamyl-6-carboxy-L-lysyl-D-alanyl-D-alanine. ATP + UDP-N-acetylmuramoyl-L-alanyl-gamma-D-glutamyl-meso-2,6-diaminopimelate + D-Alanyl-D-alanine <=> ADP + Orthophosphate + UDP-N-acetylmuramoyl-L-alanyl-D-glutamyl-6-carboxy-L-lysyl-D-alanyl-D-alanine (R04617, EC 6.3.2.10). Catalysed by UDP-N-acetylmuramoyl-tripeptide--D-alanyl-D-alanine ligase: E2636_02145.
UDP-N-acetylmuramoyl-L-alanyl-D-glutamyl-6-carboxy-L-lysyl-D-alanyl-D-alanine + di-trans,poly-cis-Undecaprenyl phosphate => Undecaprenyl-diphospho-N-acetylmuramoyl-L-alanyl-D-glutamyl-meso-2,6-diaminopimeloyl-D-alanyl-D-alanine. UDP-N-acetylmuramoyl-L-alanyl-D-glutamyl-6-carboxy-L-lysyl-D-alanyl-D-alanine + di-trans,poly-cis-Undecaprenyl phosphate <=> UMP + Undecaprenyl-diphospho-N-acetylmuramoyl-L-alanyl-D-glutamyl-meso-2,6-diaminopimeloyl-D-alanyl-D-alanine (R05630, EC 2.7.8.13). Catalysed by phospho-N-acetylmuramoyl-pentapeptide-transferase: E2636_10515.
Undecaprenyl-diphospho-N-acetylmuramoyl-L-alanyl-D-glutamyl-meso-2,6-diaminopimeloyl-D-alanyl-D-alanine => Undecaprenyl-diphospho-N-acetylmuramoyl-(N-acetylglucosamine)-L-alanyl-D-glutamyl-meso-2,6-diaminopimeloyl-D-alanyl-D-alanine. Undecaprenyl-diphospho-N-acetylmuramoyl-L-alanyl-D-glutamyl-meso-2,6-diaminopimeloyl-D-alanyl-D-alanine + UDP-N-acetyl-alpha-D-glucosamine <=> Undecaprenyl-diphospho-N-acetylmuramoyl-(N-acetylglucosamine)-L-alanyl-D-glutamyl-meso-2,6-diaminopimeloyl-D-alanyl-D-alanine + UDP (R05032, EC 2.4.1.227). Catalysed by UDP-N-acetylglucosamine--N-acetylmuramyl-(pentapeptide) pyrophosphoryl-undecaprenol N-acetylglucosamine transferase: E2636_08510.
UDP-N-acetyl-3-(1-carboxyvinyl)-D-glucosamine => UDP-N-acetylmuramate. UDP-N-acetylmuramate + NADP+ <=> UDP-N-acetyl-3-(1-carboxyvinyl)-D-glucosamine + NADPH + H+ (R03192, EC 1.3.1.98). Catalysed by UDP-N-acetylmuramate dehydrogenase: murB.
D-Alanine <=> D-Alanyl-D-alanine. ATP + 2 D-Alanine <=> ADP + Orthophosphate + D-Alanyl-D-alanine (R01150, EC 6.3.2.4). Catalysed by D-alanine-D-alanine ligase: E2636_02140.
di-trans,poly-cis-Undecaprenol => di-trans,poly-cis-Undecaprenyl phosphate. ATP + di-trans,poly-cis-Undecaprenol <=> ADP + di-trans,poly-cis-Undecaprenyl phosphate (R05626, EC 2.7.1.66). Catalysed by undecaprenol kinase: E2636_06930.
trans,trans-Farnesyl diphosphate => di-trans,poly-cis-Undecaprenyl diphosphate. trans,trans-Farnesyl diphosphate + 8 Isopentenyl diphosphate <=> di-trans,poly-cis-Undecaprenyl diphosphate + 8 Diphosphate (R06447, EC 2.5.1.31). Catalysed by undecaprenyl diphosphate synthase: E2636_10090.
di-trans,poly-cis-Undecaprenyl diphosphate => di-trans,poly-cis-Undecaprenyl phosphate. di-trans,poly-cis-Undecaprenyl diphosphate + H2O <=> di-trans,poly-cis-Undecaprenyl phosphate + Orthophosphate (R05627, EC 3.6.1.27). Catalysed by undecaprenyl-diphosphatase: E2636_03530, E2636_14195.

## Other genes on the map
E2636_09235: PBP1A family penicillin-binding protein [K05366; EC 2.4.99.28, 3.4.16.4]
E2636_13735: PBP1A family penicillin-binding protein [K21464; EC 2.4.99.28, 3.4.16.4]
ftsW (E2636_10505): putative lipid II flippase FtsW [K03588; EC 2.4.99.28]
E2636_10710: cell division protein FtsW [K03588; EC 2.4.99.28]
E2636_02130: rod shape-determining protein RodA [K05837; EC 2.4.99.28]
E2636_10525: penicillin-binding protein [K08724]
E2636_10520: stage V sporulation protein
(sporulation-specific: penicillin-binding protein)
E2636_07070: penicillin-binding protein 2 [K21465]
E2636_09610: D-alanyl-D-alanine carboxypeptidase [K07258; EC 3.4.16.4]
E2636_18105: D-alanyl-D-alanine carboxypeptidase [K07258; EC 3.4.16.4]
dacB (E2636_14380): D-alanyl-D-alanine carboxypeptidase/D-alanyl-D-alanine-endopeptidase [K07259; EC 3.4.16.4, 3.4.21.-]
E2636_02065: D-alanyl-D-alanine carboxypeptidase family protein [K07260; EC 3.4.17.14]
E2636_05710: penicillin-binding protein [K03693]

Name of this pathway: Peptidoglycan biosynthesis - Paenisporosarcina antarctica
KEGG pathway panc00550
Class: Metabolism > Glycan biosynthesis and metabolism

Peptidoglycan is a macromolecule made of long aminosugar strands cross-linked by short peptides. It forms the cell wall in bacteria surrounding the cytoplasmic membrane. The glycan strands are typically comprised of repeating N-acetylglucosamine (GlcNAc) and N-acetylmuramic acid (MurNAc) disaccharides. Each MurNAc is linked to a peptide of three to five amino acid residues. Disaccharide subunits are first assembled on the cytoplasmic side of the bacterial membrane on a polyisoprenoid anchor (lipid I and II). Polymerization of disaccharide subunits by transglycosylases and cross-linking of glycan strands by transpeptidases occur on the other side of the membrane. Bacterial cell wall biosynthesis inhibitors form a major class of antibiotics.
